Organism: Altericroceibacterium indicum. Proteins placed by automatic annotation (unreviewed entries).

Other members. Genes: GRI39_13660 (A0A845AE47)

Pathway: L-arabinan degradation (glycan metabolism) in Altericroceibacterium indicum.
